Glyoxylate and dicarboxylate metabolism in Leishmania braziliensis MHOM/BR/75/M2904
Subsystem of Path2Models BMID000000141889, a genome-scale metabolic model of Leishmania braziliensis MHOM/BR/75/M2904. It holds 13 reactions and 18 genes.
The model assigns no subsystems; reactions are grouped by the KEGG pathway of their KEGG reaction, so a group may be only a fragment of its pathway. Arrows are two-way because the pipeline did not curate directions.

- H2O + cis-aconitate(3-) ⇌ isocitrate(3-) in the intracellular. isocitrate hydro-lyase (cis-aconitate-forming) (EC 4.2.1.3), encoded by LBRM_18_0570. KEGG R01900.
- H2O + cis-aconitate(3-) ⇌ citrate in the intracellular. citrate hydro-lyase (cis-aconitate-forming) (EC 4.2.1.3, 4.2.1.4), encoded by LBRM_18_0570. KEGG R01325.
- H2O + acetyl-CoA(4-) + oxaloacetate ⇌ H(+) + CoA + citrate in the intracellular. acetyl-CoA:oxaloacetate C-acetyltransferase (thioester-hydrolysing) (EC 2.3.3.1, 2.3.3.3, 4.1.3.7), encoded by LBRM_18_0760. KEGG R00351.
- H(+) + L-glutamine zwitterion + ADP + phosphate ⇌ NH4(+) + ATP + L-glutamate in the intracellular. L-Glutamate:ammonia ligase (ADP-forming) (EC 6.3.1.2), encoded by LBRM_06_0350. KEGG R00253.
- glycine + (6S)-5,6,7,8-tetrahydrofolate + NAD(+) ⇌ NADH(2-) + CO(2) + NH4(+) + (6R)-5,10-methylenetetrahydrofolate in the intracellular. glycine synthase (EC 1.4.4.2, 1.8.1.4, 2.1.2.10), encoded by LBRM_34_4690 or LBRM_35_4040. KEGG R01221.
- (6R)-5,10-methylenetetrahydrofolate + H2O + glycine ⇌ L-serine + (6S)-5,6,7,8-tetrahydrofolate in the intracellular. 5,10-Methylenetetrahydrofolate:glycine hydroxymethyltransferase (EC 2.1.2.1), encoded by SHMT-S or SHMT-L or LBRM_35_4040. KEGG R00945.
- L-serine + glyoxylate ⇌ glycine + 3-hydroxypyruvate in the intracellular. L-Serine:glyoxylate aminotransferase (EC 2.6.1.45), encoded by SHMT-S or SHMT-L. KEGG R00588.
- H(+) + NADH(2-) + oxaloacetate ⇌ NAD(+) + (S)-malate in the intracellular. (S)-malate:NAD+ oxidoreductase (EC 1.1.1.299, 1.1.1.37, 1.1.1.38), encoded by LBRM_19_1020 or mMDH or LBRM_20_0020 or LBRM_20_0030 or LBRM_20_0040 or cMDH. KEGG R00342.
- succinyl-CoA(5-) ⇌ (R)-methylmalonyl-CoA(5-) in the intracellular. (R)-Methylmalonyl-CoA CoA-carbonylmutase (EC 5.4.99.2), encoded by LBRM_27_0310. KEGG R00833.
- (R)-methylmalonyl-CoA(5-) ⇌ (S)-methylmalonyl-CoA(5-) in the intracellular. Methylmalonyl-CoA epimerase (EC 5.1.99.1), encoded by LBRM_26_0040. KEGG R02765.
- H(+) + (S)-methylmalonyl-CoA(5-) + ADP + phosphate ⇌ ATP + bicarbonate + propionyl-CoA(4-) in the intracellular. Propanoyl-CoA:carbon-dioxide ligase (ADP-forming) (EC 6.4.1.3), encoded by LBRM_01_0080 or LBRM_28_0510. KEGG R01859.
- (2S)-ethylmalonyl-CoA ⇌ (S)-ethylmalonyl-CoA in the intracellular. (2S)-ethylmalonyl-CoA epimerase (EC 5.1.99.1), encoded by LBRM_26_0040. KEGG R09979.
- 2 H(+) + 3-phospho-D-glycerate + 2-phosphonatoglycolate(3-) ⇌ D-ribulose 1,5-bisphosphate(4-) + dioxygen in the intracellular. D-Ribulose 1,5-bisphosphate oxygenase (EC 4.1.1.-, 4.1.1.39), encoded by LBRM_34_2930. KEGG R03140.